Organism: Aliiroseovarius halocynthiae. Proteins placed by automatic annotation (unreviewed entries).

Sub-pathway: (S)-tetrahydrodipicolinate from L-aspartate
Step 1 of 4: aspartate kinase (EC 2.7.2.4). Genes: FIL88_03120 (A0A545SUD4)
  L-aspartate + ATP = 4-phospho-L-aspartate + ADP [RHEA:23776]
Step 2 of 4: aspartate-semialdehyde dehydrogenase (EC 1.2.1.11). Genes: asd (FIL88_00450, A0A545SZP8)
  L-aspartate 4-semialdehyde + phosphate + NADP(+) = 4-phospho-L-aspartate + NADPH + H(+) [RHEA:24284]
Step 3 of 4: 4-hydroxy-tetrahydrodipicolinate synthase (EC 4.3.3.7). Genes: dapA (FIL88_13615, A0A545SN41)
  L-aspartate 4-semialdehyde + pyruvate = (2S,4S)-4-hydroxy-2,3,4,5-tetrahydrodipicolinate + H2O + H(+) [RHEA:34171]
Step 4 of 4: 4-hydroxy-tetrahydrodipicolinate reductase (EC 1.17.1.8). Genes: dapB (FIL88_11830, A0A545SP70)
  (S)-2,3,4,5-tetrahydrodipicolinate + NADP(+) + H2O = (2S,4S)-4-hydroxy-2,3,4,5-tetrahydrodipicolinate + NADPH + H(+) [RHEA:35331]
  (S)-2,3,4,5-tetrahydrodipicolinate + NAD(+) + H2O = (2S,4S)-4-hydroxy-2,3,4,5-tetrahydrodipicolinate + NADH + H(+) [RHEA:35323]

Sub-pathway: LL-2,6-diaminopimelate from (S)-tetrahydrodipicolinate (succinylase route)
Step 1 of 3: 2,3,4,5-tetrahydropyridine-2,6-dicarboxylate N-succinyltransferase (EC 2.3.1.117). Genes: dapD (FIL88_11955, A0A545SP98)
  (S)-2,3,4,5-tetrahydrodipicolinate + succinyl-CoA + H2O = (S)-2-succinylamino-6-oxoheptanedioate + CoA [RHEA:17325]
Step 3 of 3: succinyl-diaminopimelate desuccinylase (EC 3.5.1.18). Genes: dapE (FIL88_11985, A0A545SPC8), FIL88_10395 (A0A545SRL4)
  N-succinyl-(2S,6S)-2,6-diaminopimelate + H2O = (2S,6S)-2,6-diaminopimelate + succinate [RHEA:22608]

Sub-pathway: DL-2,6-diaminopimelate from LL-2,6-diaminopimelate
Step 1 of 1: diaminopimelate epimerase (EC 5.1.1.7). Genes: dapF (FIL88_10600, A0A545SPX1)
  (2S,6S)-2,6-diaminopimelate = meso-2,6-diaminopimelate [RHEA:15393]

Sub-pathway: L-lysine from DL-2,6-diaminopimelate
Step 1 of 1: diaminopimelate decarboxylase (EC 4.1.1.20). Genes: lysA (FIL88_00595, A0A545SZN7)
  meso-2,6-diaminopimelate + H(+) = L-lysine + CO2 [RHEA:15101]

Pathway: L-lysine biosynthesis via DAP pathway (amino-acid biosynthesis) in Aliiroseovarius halocynthiae.
